A KEGG organism pathway
Organism: Staphylococcus devriesei (Prokaryotes > Bacteria > Bacilli > Staphylococcus)
Projected from a reference pathway through KEGG orthologs, so not all of it need apply to this organism.

Genes
* Q2T90_02585: 3'-5' exonuclease [K02342; EC 2.7.7.7]
* Q2T90_01665: DNA polymerase III subunit alpha [K02337; EC 2.7.7.7]
* Q2T90_11385: PolC-type DNA polymerase III [K03763; EC 2.7.7.7]
* dnaX (Q2T90_07500): DNA polymerase III subunit gamma/tau [K02343; EC 2.7.7.7]
* Q2T90_07570: DNA polymerase III subunit delta' C-terminal domain-containing protein [K02341; EC 2.7.7.7]
* holA (Q2T90_01165): DNA polymerase III subunit delta [K02340; EC 2.7.7.7]
* dnaN (Q2T90_06985): DNA polymerase III subunit beta [K02338; EC 2.7.7.7]
* dnaB (Q2T90_06920): replicative DNA helicase [K02314; EC 5.6.2.3]
* dnaG (Q2T90_01045): DNA primase [K02316; EC 2.7.7.101]
* ssb (Q2T90_07265): single-stranded DNA-binding protein [K03111]
* ssb (Q2T90_09660): single-stranded DNA-binding protein [K03111]
* Q2T90_03210: single-stranded DNA-binding protein [K03111]
* Q2T90_00500: ribonuclease HI family protein [K03469; EC 3.1.26.4]
* Q2T90_11295: ribonuclease HII [K03470; EC 3.1.26.4]
* rnhC (Q2T90_10840): ribonuclease HIII [K03471; EC 3.1.26.4]
* polA (Q2T90_01610): DNA polymerase I [K02335; EC 2.7.7.7]
* ligA (Q2T90_02635): NAD-dependent DNA ligase LigA [K01972; EC 6.5.1.2]

This pathway is DNA replication - Staphylococcus devriesei.
KEGG pathway sdev03030
Class: Genetic Information Processing > Replication and repair
